Pathway: Peroxisome - Streptomyces lunaelactis
KEGG pathway slk04146
Organism: Streptomyces lunaelactis (Prokaryotes > Bacteria > Actinomycetota > Streptomyces)
Projected from a reference pathway through KEGG orthologs, so not all of it need apply to this organism.
Class: Cellular Processes > Transport and catabolism

Peroxisomes are essential organelles that play a key role in redox signalling and lipid homeostasis. They contribute to many crucial metabolic processes such as fatty acid oxidation, biosynthesis of ether lipids and free radical detoxification. The biogenesis of peroxisomes starts with the early peroxins PEX3, PEX16 and PEX19 and proceeds via several steps. The import of membrane proteins into peroxisomes needs PEX19 for recognition, targeting and insertion via docking at PEX3. Matrix proteins in the cytosol are recognized by peroxisomal targeting signals (PTS) and transported to the docking complex at the peroxisomal membrane. Peroxisomes' deficiencies lead to severe and often fatal inherited peroxisomal disorders (PD). PDs are usually classified in two groups. The first group is disorders of peroxisome biogenesis which include Zellweger syndrome, and the second group is single peroxisomal enzyme deficiencies.

[Genes]
* SLUN_33960: carnitine dehydratase [K01796; EC 5.1.99.4]
* SLUN_38645: acyl-CoA oxidase [K00232; EC 1.3.3.6]
* SLUN_03085: acyl-CoA synthetase [K01897; EC 6.2.1.3]
* SLUN_07950: acyl-CoA synthetase [K01897; EC 6.2.1.3]
* SLUN_10460: long-chain fatty acid--CoA ligase [K01897; EC 6.2.1.3]
* SLUN_12905: long-chain fatty acid--CoA ligase [K01897; EC 6.2.1.3]
* SLUN_31615: long-chain fatty acid--CoA ligase [K01897; EC 6.2.1.3]
* SLUN_32815: long-chain fatty acid--CoA ligase [K01897; EC 6.2.1.3]
* SLUN_33100: long-chain fatty acid--CoA ligase [K01897; EC 6.2.1.3]
* SLUN_10815: carnitine O-acetyltransferase [K00624; EC 2.3.1.7]
* SLUN_37150: FAD-binding oxidoreductase [K00803; EC 2.5.1.26]
* SLUN_37625: FAD-binding oxidoreductase [K00803; EC 2.5.1.26]
* SLUN_05285: NADP-dependent isocitrate dehydrogenase [K00031; EC 1.1.1.42]
* SLUN_24490: isocitrate dehydrogenase (NADP(+)) [K00031; EC 1.1.1.42]
* SLUN_14230: hydroxymethylglutaryl-CoA lyase [K01640; EC 4.1.3.4]
* SLUN_25655: catalase [K03781; EC 1.11.1.6]
* SLUN_26405: catalase [K03781; EC 1.11.1.6]
* SLUN_31740: catalase [K03781; EC 1.11.1.6]
* SLUN_13420: superoxide dismutase [K04564; EC 1.15.1.1]
